MapMan bin: RNA processing > pre-mRNA splicing > U2-type-intron-specific major spliceosome > U2 small nuclear ribonucleoprotein particle (snRNP) > splicing factor 3A complex > component SF3A2
Species: Saccharum spontaneum
Database: MapMan bin assignment (PLAZA 5.0)
Identifier: 16.2.1.2.3.2
Parent bin: RNA processing > pre-mRNA splicing > U2-type-intron-specific major spliceosome > U2 small nuclear ribonucleoprotein particle (snRNP) > splicing factor 3A complex

Genes assigned to this bin (1):
- Sspon.01G0006940-2B
